Fatty acid biosynthesis in Haploplasma axanthum

Class: Lipid metabolism. Proteins placed by automatic annotation (unreviewed entries).

Member: 3-oxoacyl-[acyl-carrier-protein] reductase (EC 1.1.1.100). Genes: fabG (NCTC10138_01367, A0A449BEW8)
  a (3R)-hydroxyacyl-[ACP] + NADP(+) = a 3-oxoacyl-[ACP] + NADPH + H(+) [RHEA:17397]
Member: beta-ketoacyl-[acyl-carrier-protein] synthase I (EC 2.3.1.41); beta-ketoacyl-[acyl-carrier-protein] synthase II (EC 2.3.1.179). Genes: fabF (NCTC10138_01366, A0A449BEW1)
  a fatty acyl-[ACP] + malonyl-[ACP] + H(+) = a 3-oxoacyl-[ACP] + holo-[ACP] + CO2 [RHEA:22836]
  (9Z)-hexadecenoyl-[ACP] + malonyl-[ACP] + H(+) = 3-oxo-(11Z)-octadecenoyl-[ACP] + holo-[ACP] + CO2 [RHEA:55040]
Other members. Genes: acpP (NCTC10138_00637, A0A449BCU3), accB (NCTC10138_01373, A0A449BEV1)
